A KEGG organism pathway
Organism: Tetragenococcus osmophilus (Prokaryotes > Bacteria > Bacilli > Tetragenococcus)
Projected from a reference pathway through KEGG orthologs, so not all of it need apply to this organism.

## Reactions
- L-Alanine <=> D-Alanine (R00401, EC 5.1.1.1). Catalysed by alanine racemase: C7K38_03610.
- D-Alanine => D-Alanyl-D-alanine. ATP + 2 D-Alanine <=> ADP + Orthophosphate + D-Alanyl-D-alanine (R01150, EC 6.3.2.4). Catalysed by D-alanine-D-alanine ligase: C7K38_03635.
- L-Aspartate <=> D-Aspartate (R00491, EC 5.1.1.13). Catalysed by aspartate racemase: C7K38_08915.
- D-Glutamate => UDP-N-acetylmuramoyl-L-alanyl-D-glutamate. ATP + UDP-N-acetylmuramoyl-L-alanine + D-Glutamate <=> ADP + Orthophosphate + UDP-N-acetylmuramoyl-L-alanyl-D-glutamate (R02783, EC 6.3.2.9). Catalysed by UDP-N-acetylmuramoylalanine--D-glutamate ligase: C7K38_07280.
- L-Glutamate <=> D-Glutamate (R00260, EC 5.1.1.3). Catalysed by glutamate racemase: C7K38_09150.
- LL-2,6-Diaminoheptanedioate <=> meso-2,6-Diaminoheptanedioate (R02735, EC 5.1.1.7). Catalysed by diaminopimelate epimerase: C7K38_06735.
- meso-2,6-Diaminoheptanedioate => L-Lysine. meso-2,6-Diaminoheptanedioate <=> L-Lysine + CO2 (R00451, EC 4.1.1.20). Catalysed by diaminopimelate decarboxylase: lysA (C7K38_06730).

## Compounds on the reference map, across all species
Pyruvate; L-Glutamate; 2-Oxoglutarate; Oxaloacetate; Glycine; L-Alanine; L-Lysine; L-Aspartate; L-Arginine; L-Glutamine; L-Serine; L-Methionine; L-Ornithine; L-Phenylalanine; Acetaldehyde; L-Cysteine; D-Alanine; Putrescine; L-Histidine; L-Proline; Phenylpyruvate; L-Threonine; D-Glutamate; D-Aspartate; 5-Aminopentanoate; 2,5-Dioxopentanoate; D-Ornithine; N-Acetyl-L-glutamate; LL-2,6-Diaminoheptanedioate; meso-2,6-Diaminoheptanedioate; UDP-N-acetylmuramoyl-L-alanyl-D-glutamate; D-Lysine; D-Serine; D-Proline; D-Arginine; D-Cysteine; D-Glutamine; D-Threonine; D-Methionine; D-Alanyl-D-alanine; 5-Amino-2-oxopentanoic acid; Hydroxyproline; 4-Methylthio-2-oxobutanoic acid; Bacitracin; Cadaverine; D-Lombricine; 5-Oxo-D-proline; D-Phenylalanine; N-Phospho-D-lombricine; 6-Amino-2-oxohexanoate; 2-Amino-4-oxopentanoic acid; cis-4-Hydroxy-D-proline; 1-Pyrroline-2-carboxylate; 5-Guanidino-2-oxopentanoate; 5-D-Glutamyl-D-glutamyl-peptide; (2R,4S)-2,4-Diaminopentanoate; O-D-Alanyl-poly(ribitol phosphate); 1-Pyrroline-4-hydroxy-2-carboxylate; D-Alanyl-alanyl-poly(glycerolphosphate); (2R,5S)-2,5-Diaminohexanoate; N-Acetyl-D-phenylalanine; 2-Amino-5-oxohexanoate; Linatine; 2-Oxo-4-hydroxy-5-aminovalerate; Pyrrole-2-carboxylate; D-Histidine; Staphylopine; (2S)-2-Amino-4-{[(1R)-1-carboxy-2-(1H-imidazol-4-yl)ethyl]amino}butanoate; N-Acetyl-D-glutamate

The pathway described above: D-Amino acid metabolism - Tetragenococcus osmophilus
KEGG pathway too00470
Class: Metabolism > Metabolism of other amino acids

## Related pathways
- Glycolysis / Gluconeogenesis; Citrate cycle (TCA cycle); Alanine, aspartate and glutamate metabolism; Glycine, serine and threonine metabolism; Cysteine and methionine metabolism; Lysine biosynthesis; Lysine degradation; Arginine and proline metabolism; Histidine metabolism; Peptidoglycan biosynthesis; Pyruvate metabolism
